Organism: Brachybacterium ginsengisoli. Proteins placed by automatic annotation (unreviewed entries).

Sub-pathway: NH(3) and pyruvate from L-alanine
Step 1 of 1: alanine dehydrogenase (EC 1.4.1.1). Genes: ald (CFK41_09570, A0A291GXP3)
  L-alanine + NAD(+) + H2O = pyruvate + NH4(+) + NADH + H(+) [RHEA:18405]

Pathway: L-alanine degradation via dehydrogenase pathway (amino-acid degradation) in Brachybacterium ginsengisoli.
